# Cysteine and methionine metabolism - Neomoorella thermoacetica DSM 2955
KEGG pathway mthz00270
Organism: Neomoorella thermoacetica DSM 2955 (Prokaryotes > Bacteria > Clostridia > Neomoorella)
The steps and any description are KEGG's general ones. This genome's genes are matched to them by orthology.
Class: Metabolism > Amino acid metabolism

Cysteine and methionine are sulfur-containing amino acids. Cysteine is synthesized from serine through different pathways in different organism groups. In bacteria and plants, cysteine is converted from serine (via acetylserine) by transfer of hydrogen sulfide. In animals, methionine-derived homocysteine is used as sulfur source and its condensation product with serine (cystathionine) is converted to cysteine. Cysteine is metabolized to pyruvate in multiple routes. Methionine is an essential amino acid, which animals cannot synthesize. In bacteria and plants, methionine is synthesized from aspartate. S-Adenosylmethionine (SAM), synthesized from methionine and ATP, is a methyl group donor in many important transfer reactions including DNA methylation for regulation of gene expression. SAM may also be used to regenerate methionine in the methionine salvage pathway.

## Methionine biosynthesis, aspartate => homoserine => methionine (module M00017, complete in this genome)
1. L-Aspartate => 4-Phospho-L-aspartate. ATP + L-Aspartate <=> ADP + 4-Phospho-L-aspartate (R00480, EC 2.7.2.4). Catalysed by aspartate kinase: lysC1 (MOTHA_c11160), lysC2 (MOTHA_c13740).
2. 4-Phospho-L-aspartate => L-Aspartate 4-semialdehyde. L-Aspartate 4-semialdehyde + Orthophosphate + NADP+ <=> 4-Phospho-L-aspartate + NADPH + H+ (R02291, EC 1.2.1.11). Catalysed by aspartate-semialdehyde dehydrogenase: asd (MOTHA_c11150).
3. L-Aspartate 4-semialdehyde <=> L-Homoserine. L-Homoserine + NAD+ <=> L-Aspartate 4-semialdehyde + NADH + H+ (R01773, EC 1.1.1.3). Catalysed by homoserine dehydrogenase: hom (MOTHA_c13770). Alternatively: L-Homoserine + NADP+ <=> L-Aspartate 4-semialdehyde + NADPH + H+ (R01775, EC 1.1.1.3). Catalysed by homoserine dehydrogenase: hom.
4. L-Homoserine <=> O-Succinyl-L-homoserine. Succinyl-CoA + L-Homoserine <=> CoA + O-Succinyl-L-homoserine (R01777, EC 2.3.1.46). Catalysed by homoserine O-acetyltransferase/O-succinyltransferase: metX (MOTHA_c13780).
5. O-Succinyl-L-homoserine => L-Cystathionine. O-Succinyl-L-homoserine + L-Cysteine <=> L-Cystathionine + Succinate (R03260, EC 2.5.1.48). Catalysed by cystathionine gamma-synthase: mccB (MOTHA_c21090).
6. From the product of step 3: L-Homoserine => O-Phospho-L-homoserine. ATP + L-Homoserine <=> ADP + O-Phospho-L-homoserine (R01771, EC 2.7.1.39). Catalysed by homoserine kinase: thrB (MOTHA_c13750).
7. O-Phospho-L-homoserine => L-Cystathionine. Reaction R13363. No gene is listed for this step.
8. L-Cystathionine => L-Homocysteine. L-Cystathionine + H2O <=> L-Homocysteine + Ammonia + Pyruvate (R01286, EC 4.4.1.13). Catalysed by cysteine-S-conjugate beta-lyase: metC (MOTHA_c21100).
9. L-Homocysteine => L-Methionine. 5-Methyltetrahydrofolate + L-Homocysteine <=> Tetrahydrofolate + L-Methionine (R00946, EC 2.1.1.13). Catalysed by 5-methyltetrahydrofolate--homocysteine methyltransferase: acsE3 (MOTHA_c12700), acsE5 (MOTHA_c22430).

## Cysteine biosynthesis, serine => cysteine (module M00021, complete in this genome)
1. L-Serine <=> O-Acetyl-L-serine. L-Serine + Acetyl-CoA <=> O-Acetyl-L-serine + CoA (R00586, EC 2.3.1.30). Catalysed by serine O-acetyltransferase: cysE (MOTHA_c26420).
2. O-Acetyl-L-serine + Hydrogen sulfide => L-Cysteine. O-Acetyl-L-serine + Hydrogen sulfide <=> L-Cysteine + Acetate (R00897, EC 2.5.1.47). Catalysed by cysteine synthase: cysK1 (MOTHA_c17960), cysK2 (MOTHA_c20900).

## Methionine degradation (module M00035, partly present)
1. L-Methionine => S-Adenosyl-L-methionine. Orthophosphate + Diphosphate + S-Adenosyl-L-methionine <=> ATP + L-Methionine + H2O (R00177, EC 2.5.1.6). Catalysed by S-adenosylmethionine synthetase: metK (MOTHA_c09360).
2. S-Adenosyl-L-methionine => S-Adenosyl-L-homocysteine. Reaction R04858. No gene is listed for this step.
3. S-Adenosyl-L-homocysteine => L-Homocysteine. S-Adenosyl-L-homocysteine + H2O <=> Adenosine + L-Homocysteine (R00192, EC 3.13.2.1). Catalysed by adenosylhomocysteinase: ahcY (MOTHA_c07400).
4. L-Serine + L-Homocysteine => L-Cystathionine. Reaction R01290. No gene is listed for this step.

## Further reactions
- S-Adenosyl-L-methionine => S-Adenosylmethioninamine. S-Adenosyl-L-methionine + H+ <=> S-Adenosylmethioninamine + CO2 (R00178, EC 4.1.1.50). Catalysed by S-adenosylmethionine decarboxylase: speH (MOTHA_c13490).
- S-Adenosylmethioninamine => 5'-Methylthioadenosine. S-Adenosylmethioninamine + Putrescine <=> 5'-Methylthioadenosine + Spermidine (R01920, EC 2.5.1.16). Catalysed by spermidine synthase: speE (MOTHA_c19240).
- 5-Methylthio-D-ribose => S-Methyl-5-thio-D-ribose 1-phosphate. ATP + 5-Methylthio-D-ribose <=> ADP + S-Methyl-5-thio-D-ribose 1-phosphate (R04143, EC 2.7.1.100). Catalysed by 5-methylthioribose kinase: mtnK (MOTHA_c07360).
- 5'-Methylthioadenosine => S-Methyl-5-thio-D-ribose 1-phosphate. 5'-Methylthioadenosine + Orthophosphate <=> Adenine + S-Methyl-5-thio-D-ribose 1-phosphate (R01402, EC 2.4.2.28). Catalysed by purine-nucleoside/S-methyl-5'-thioadenosine phosphorylase / adenosine deaminase: MOTHA_c08960.
- S-Methyl-5-thio-D-ribose 1-phosphate <=> S-Methyl-5-thio-D-ribulose 1-phosphate (R04420, EC 5.3.1.23). Catalysed by methylthioribose-1-phosphate isomerase: mtnA (MOTHA_c07370).
- Methanethiol => L-Methionine. O-Acetyl-L-homoserine + Methanethiol <=> L-Methionine + Acetate (R00651, EC 2.5.1.49). Catalysed by O-acetylhomoserine (thiol)-lyase: mdeA2 (MOTHA_c13790).
- 5'-Methylthioadenosine => 5'-S-Methyl-5'-thioinosine. 5'-Methylthioadenosine + H2O <=> 5'-S-Methyl-5'-thioinosine + Ammonia (R09660, EC 3.5.4.31). Catalysed by 5-methylthioadenosine/S-adenosylhomocysteine deaminase: mtaD1 (MOTHA_c10090), triA (MOTHA_c12890), MOTHA_c13700.
- 5'-S-Methyl-5'-thioinosine => S-Methyl-5-thio-D-ribose 1-phosphate. 5'-S-Methyl-5'-thioinosine + Orthophosphate <=> Hypoxanthine + S-Methyl-5-thio-D-ribose 1-phosphate (R09668, EC 2.4.2.44). Catalysed by 5'-methylthioinosine phosphorylase: MOTHA_c07390.
- L-Aspartate 4-semialdehyde => L-Homocysteine. Hydrogen sulfide + L-Aspartate 4-semialdehyde + 2 Reduced ferredoxin + 2 H+ <=> L-Homocysteine + H2O + 2 Oxidized ferredoxin (R12505, EC 2.8.1.16). Catalysed by L-aspartate semialdehyde sulfurtransferase ferredoxin: rsxB4 (MOTHA_c19990).
- S-Inosyl-L-homocysteine => S-Adenosyl-L-homocysteine. S-Adenosyl-L-homocysteine + H2O <=> S-Inosyl-L-homocysteine + Ammonia (R00193, EC 3.5.4.28). Catalysed by 5-methylthioadenosine/S-adenosylhomocysteine deaminase: mtaD1, triA, MOTHA_c13700.
- L-Homoserine => O-Acetyl-L-homoserine. Acetyl-CoA + L-Homoserine <=> CoA + O-Acetyl-L-homoserine (R01776, EC 2.3.1.31). Catalysed by homoserine O-acetyltransferase/O-succinyltransferase: metX.
- O-Acetyl-L-homoserine => L-Homocysteine. O-Acetyl-L-homoserine + Hydrogen sulfide <=> L-Homocysteine + Acetate (R01287, EC 2.5.1.49). Catalysed by O-acetylhomoserine (thiol)-lyase: mdeA2.
- O-Acetyl-L-homoserine => L-Homocysteine. O-Acetyl-L-homoserine + Thiosulfate + Thioredoxin + H+ <=> L-Homocysteine + Sulfite + Thioredoxin disulfide + Acetate (R02026). Catalysed by cystathionine gamma-synthase: mccB; O-acetylhomoserine (thiol)-lyase: mdeA2.
- O-Acetyl-L-homoserine => L-Cystathionine. O-Acetyl-L-homoserine + L-Cysteine <=> L-Cystathionine + Acetate (R03217, EC 2.5.1.48). Catalysed by cystathionine gamma-synthase: mccB.
- O-Succinyl-L-homoserine => 2-Oxobutanoate. O-Succinyl-L-homoserine + H2O <=> 2-Oxobutanoate + Succinate + Ammonia (R00999, EC 2.5.1.48). Catalysed by cystathionine gamma-synthase: mccB.
- 2-Oxobutanoate <=> (S)-2-Aminobutanoate. (S)-2-Aminobutanoate + 2-Oxoglutarate <=> 2-Oxobutanoate + L-Glutamate (R10991, EC 2.6.1.42). Catalysed by branched-chain amino acid aminotransferase: ilvE2 (MOTHA_c23990).
- O-Succinyl-L-homoserine => L-Homocysteine. O-Succinyl-L-homoserine + Hydrogen sulfide <=> L-Homocysteine + Succinate (R01288, EC 2.5.1.48). Catalysed by cystathionine gamma-synthase: mccB.
- L-Cysteine <=> Pyruvate. L-Cysteine + H2O <=> Hydrogen sulfide + Pyruvate + Ammonia (R00782, EC 4.4.1.13). Catalysed by cysteine-S-conjugate beta-lyase: metC.
- 3-Sulfino-L-alanine => 3-Sulfinylpyruvate. 3-Sulfino-L-alanine + 2-Oxoglutarate <=> 3-Sulfinylpyruvate + L-Glutamate (R02619, EC 2.6.1.1). Catalysed by aspartate aminotransferase: MOTHA_c15650, MOTHA_c20730.
- Mercaptopyruvate => 3-Mercaptolactate. 3-Mercaptolactate + NAD+ <=> Mercaptopyruvate + NADH + H+ (R03104, EC 1.1.1.27). Catalysed by L-lactate dehydrogenase: ldh (MOTHA_c19340).
- L-Cysteine <=> Mercaptopyruvate. L-Cysteine + 2-Oxoglutarate <=> Mercaptopyruvate + Glutamate (R00896, EC 2.6.1.1). Catalysed by aspartate aminotransferase: MOTHA_c15650, MOTHA_c20730.
- L-Cysteate <=> 3-Sulfopyruvate. L-Cysteate + 2-Oxoglutarate <=> 3-Sulfopyruvate + L-Glutamate (R02433, EC 2.6.1.1). Catalysed by aspartate aminotransferase: MOTHA_c15650, MOTHA_c20730.
- L-Cystine => Thiocysteine. L-Cystine + H2O <=> Pyruvate + Ammonia + Thiocysteine (R02408, EC 4.4.1.13). Catalysed by cysteine-S-conjugate beta-lyase: metC.
- L-Serine => Dehydroalanine. L-Serine <=> Dehydroalanine + H2O (R00590, EC 4.3.1.17). Catalysed by L-serine dehydratase: sdhA (MOTHA_c20640), sdhB (MOTHA_c20650).
- 3-Phosphonooxypyruvate <=> 3-Phospho-D-glycerate. 3-Phospho-D-glycerate + NAD+ <=> 3-Phosphonooxypyruvate + NADH + H+ (R01513, EC 1.1.1.95). Catalysed by D-3-phosphoglycerate dehydrogenase / 2-oxoglutarate reductase: serA (MOTHA_c00190).
- O-Phospho-L-serine => L-Cysteine. O-Phospho-L-serine + Hydrogen sulfide <=> L-Cysteine + Orthophosphate (R07274, EC 2.5.1.47). Catalysed by cysteine synthase: cysK1, cysK2.

## Modules complete in this genome
- Cysteine biosynthesis, serine => cysteine (M00021)
- Methionine biosynthesis, aspartate => homoserine => methionine (M00017)
